ATP biosynthesis

Organism: Aquilegia coerulea
Source: AcoeruleaCyc enzyme list, placed on PMN pathways by enzyme name (computationally predicted pathway/genome database)

Identifier: PWY-7980
Pathway class: Generation of Precursor Metabolites and Energy
Linked pathways: ATP -> adenosine deoxyribonucleotides de novo biosynthesis II; ADP -> adenosine ribonucleotides de novo biosynthesis
Evidence in the reference record: experimental

Reactions in order:
1. ADP [in] + phosphate [in] + 4 H+ [out] <=> ATP [in] + H2O [in] + 3 H+ [in] (EC 7.1.2.2; ATPSYN-RXN; location: inner membrane (sensu Gram-negative Bacteria))
   enzyme: ATP synthase, encoded by Aqcoe1G121300, Aqcoe2G173200, Aqcoe2G199600, Aqcoe2G210100, Aqcoe2G196200, Aqcoe2G193000, Aqcoe6G267800, Aqcoe5G043400, Aqcoe2G188400, Aqcoe2G200200, Aqcoe5G288900, Aqcoe5G367300, Aqcoe6G261700, Aqcoe6G267700, Aqcoe6G176700, Aqcoe6G053800, Aqcoe6G246400, Aqcoe6G329100, Aqcoe6G085000, Aqcoe6G246200, Aqcoe3G404200, Aqcoe4G283800, Aqcoe3G147200, Aqcoe7G322200, Aqcoe3G404100, Aqcoe7G293100, Aqcoe7G229000, Aqcoe7G022700, Aqcoe7G027000, Aqcoe7G333700, Aqcoe1G234700, Aqcoe1G144800, Aqcoe1G399400

Genes (33): Aqcoe1G121300, Aqcoe2G173200, Aqcoe2G199600, Aqcoe2G210100, Aqcoe2G196200, Aqcoe2G193000, Aqcoe6G267800, Aqcoe5G043400, Aqcoe2G188400, Aqcoe2G200200, Aqcoe5G288900, Aqcoe5G367300, Aqcoe6G261700, Aqcoe6G267700, Aqcoe6G176700, Aqcoe6G053800, Aqcoe6G246400, Aqcoe6G329100, Aqcoe6G085000, Aqcoe6G246200, Aqcoe3G404200, Aqcoe4G283800, Aqcoe3G147200, Aqcoe7G322200, Aqcoe3G404100, Aqcoe7G293100, Aqcoe7G229000, Aqcoe7G022700, Aqcoe7G027000, Aqcoe7G333700, Aqcoe1G234700, Aqcoe1G144800, Aqcoe1G399400
